Organism: Candidatus Amoebophilus asiaticus 5a2. Proteins placed by automatic annotation (unreviewed entries).

Sub-pathway: L-threonine from L-aspartate
Step 1 of 5: aspartate kinase (EC 2.7.2.4). Genes: Aasi_0369 (B3ERE0)
  L-aspartate + ATP = 4-phospho-L-aspartate + ADP [RHEA:23776]
Step 2 of 5: aspartate-semialdehyde dehydrogenase (EC 1.2.1.11). Genes: asd (Aasi_0424, B3ERI8)
  L-aspartate 4-semialdehyde + phosphate + NADP(+) = 4-phospho-L-aspartate + NADPH + H(+) [RHEA:24284]

Pathway: L-threonine biosynthesis (amino-acid biosynthesis) in Candidatus Amoebophilus asiaticus 5a2.
